superpathway of pyrimidine deoxyribonucleotides de novo biosynthesis

Organism: Cucumis melo
Source: MuskmelonCyc enzyme list, placed on PMN pathways by enzyme name (computationally predicted pathway/genome database)

Identifier: PWY-7211
Pathway class: Pyrimidine Deoxyribonucleotide De Novo Biosynthesis
Sub-pathways: UTP and CTP de novo biosynthesis; UMP biosynthesis I; superpathway of pyrimidine ribonucleotides de novo biosynthesis; pyrimidine deoxyribonucleotides de novo biosynthesis I
Linked pathways: L-glutamine -> L-glutamine biosynthesis I; L-aspartate -> L-aspartate biosynthesis

Summary (from the reference record of this pathway):
General Background Pyrimidine and purine nucleoside triphosphates are the activated precursors of DNA and RNA. The pyrimidine deoxyribonucleoside triphosphate dCTP and dTTP are incorporated into DNA while the ribonucleoside triphosphates CTP and UTP are incorporated into RNA. In addition, their diphosphates form activated derivatives of other molecules, such as UDP-α-D-glucose, CMP-3-deoxy-β-D-manno-octulosonate and dTDP-α-D-fucopyranose, for use in biosynthesis of polysaccharides, glycoproteins and phospholipids [PMID 9576794, 12369616, 16024685, 16669783]. In addition to de novo biosynthesis, salvage pathways reutilize exogenous free bases and nucleosides and some of the resulting pyrimidine nucleotides can enter the de novo biosynthesis pathways (see pyrimidine ribonucleosides salvage I, pyrimidine nucleobases salvage I and pyrimidine deoxyribonucleosides salvage). The de novo biosynthetic pathways consume relatively large amounts of high energy phosphate and reducing power, and thus organisms prefer to use salvage pathways when possible. However, the de novo biosynthetic pathways are necessary when exogenous precursors are limiting. In order to conserve resources, the de novo pathways are regulated both by allosteric enzymes and at the gene expression level. These essential, evolutionarily conserved biosynthetic and salvage pathways are found in both prokaryotes and eukaryotes. The pyrimidine nucleotide de novo biosynthetic pathway derives in part from the central metabolic precursors oxaloacetate and D-ribose 5-phosphate. L-aspartate, a precursor of pyrimidine ribonucleotides, is derived from oxaloacetate, which is generated in the TCA cycle. About This Pathway This superpathway illustrates the universal do novo biosynthetic route for producing pyrimidine ribonucleotides (CDP and UDP), and the most common route in which these ribonucleotides are converted to the deoxyribonucleotides, including the DNA-specific thymine deoxyribonucleoside triphosphate dTTP. This pathway is universal, and is found in archaea, bacteria, fungi, plants and animals. Deoxyribonucleotides are synthesized by reduction of ribonucleotides at the C2' position, which in this pathway is catalyzed by the rate-limiting enzyme EC 1.17.4.1, ribonucleoside-diphosphate reductase. Since this enzyme, which plays a central role in DNA replication and repair, can only perform the reduction of nucleoside-diphosphates, the conversion of the product of de novo biosynthesis, UMP, to a deoxyuridine form requires phosphorylation to UDP followed by reduction to dUDP. Likewise, reduction of the first cytidine-nucleotide that is formed de novo, CTP, to a deoxycytidine form requires dephosphorylation to CDP followed by reduction to dCDP. Formation of the DNA-specific end product dTTP requires reductive methylation of dUMP to dTMP by 5,10-methylenetetrahydropteroyl mono-L-glutamate catalyzed by thymidylate synthase (EC 2.1.1.45). The enzyme only accepts the mono-phosphorylated form dUMP. Thus, the first deoxyuridine nucleotide that is formed, dUDP, needs to be converted to the monophosphate form. This is done in two steps - phosphorylation to dUTP, followed by the removal of a diphosphate group, resulting in dUMP. Once dTMP is formed, two phosphorylations follow to form dTTP. The first step is catalyzed by the highly specific thymidylate kinase, while the second step is catalyzed by the broad substrate range enzyme nucleoside diphosphate kinase. In organisms that contain the enzyme dCTP deaminase (EC 3.5.4.13"), a second route forms dUMP from dCDP. dCDP is phosphorylated to dCTP, followed by deamination to dUTP and hydrolysis to dUMP (see pyrimidine deoxyribonucleotides de novo biosynthesis II).

Reactions in order:
[UMP biosynthesis I]
1. 2 ATP + L-glutamine + hydrogen carbonate + H2O => L-glutamate + carbamoyl phosphate + 2 ADP + phosphate + 2 H+ (EC 6.3.5.5; CARBPSYN-RXN)
   enzyme: carbamoyl phosphate synthetase, encoded by MELO3C011808.2, MELO3C013218.2
2. L-aspartate + carbamoyl phosphate => H+ + N-carbamoyl-L-aspartate + phosphate (EC 2.1.3.2; ASPCARBTRANS-RXN)
   enzyme: aspartate carbamoyltransferase, encoded by MELO3C014189.2
3. H+ + N-carbamoyl-L-aspartate => (S)-dihydroorotate + H2O (EC 3.5.2.3; DIHYDROOROT-RXN)
   enzyme: dihydroorotase, encoded by MELO3C009854.2
4. an electron-transfer quinone + (S)-dihydroorotate [in] => an electron-transfer quinol + orotate [in] (EC 1.3.5.2; DIHYDROOROTATE-DEHYDROGENASE-RXN; location: inner membrane (sensu Gram-negative Bacteria))
   enzyme: dihydroorotate dehydrogenase, encoded by MELO3C005067.2, MELO3C015352.2
5. 5-phospho-α-D-ribose 1-diphosphate + orotate => orotidine 5'-phosphate + diphosphate (EC 2.4.2.10; OROPRIBTRANS-RXN)
   enzyme: orotate phosphoribosyltransferase, encoded by MELO3C005122.2
6. orotidine 5'-phosphate + H+ => UMP + CO2 (EC 4.1.1.23; OROTPDECARB-RXN)
   enzyme: orotidine-5'-phosphate decarboxylase, encoded by MELO3C005122.2
[UTP and CTP de novo biosynthesis]
7. ATP + UMP => ADP + UDP (EC 2.7.4.22, 2.7.4.14; RXN-12002)
   enzyme: UMP kinase, encoded by MELO3C008043.2, MELO3C022463.2, MELO3C009423.2, MELO3C006256.2, MELO3C006822.2
8. ATP + UDP => ADP + UTP (EC 2.7.4.6; UDPKIN-RXN)
   no enzyme is linked to this step in the database
9. ATP + UTP + L-glutamine + H2O => 2 H+ + ADP + phosphate + CTP + L-glutamate (EC 6.3.4.2; CTPSYN-RXN)
   enzyme: CTP synthetase, encoded by MELO3C006993.2, MELO3C012572.2, MELO3C015940.2
[pyrimidine deoxyribonucleotides de novo biosynthesis I]
10. UDP + a reduced thioredoxin => dUDP + an oxidized thioredoxin + H2O (EC 1.17.4.1; UDPREDUCT-RXN)
   enzyme: ribonucleoside-diphosphate reductase, encoded by MELO3C014795.2, MELO3C008017.2, MELO3C033293.2
11. ATP + dUDP => ADP + dUTP (EC 2.7.4.6; DUDPKIN-RXN)
   no enzyme is linked to this step in the database
12. dUTP + H2O => H+ + dUMP + diphosphate (EC 3.6.1.23, 3.6.1.9; DUTP-PYROP-RXN)
   enzyme: dUTP diphosphatase, encoded by MELO3C010935.2
13. a 5,10-methylenetetrahydrofolate + dUMP => dTMP + a 7,8-dihydrofolate (EC 2.1.1.45; THYMIDYLATESYN-RXN)
   enzyme: thymidylate synthase, encoded by MELO3C023314.2
14. ATP + dTMP => ADP + dTDP (EC 2.7.4.12, 2.7.4.13, 2.7.4.9; DTMPKI-RXN)
   enzyme: dTMP kinase, encoded by MELO3C017855.2, MELO3C021247.2
15. ATP + dTDP => ADP + dTTP (EC 2.7.4.6; DTDPKIN-RXN)
   no enzyme is linked to this step in the database
16. H2O + CTP => H+ + phosphate + CDP (EC 3.6.1.15; RXN-12195)
   no enzyme is linked to this step in the database
17. CDP + a reduced thioredoxin => dCDP + an oxidized thioredoxin + H2O (EC 1.17.4.1; CDPREDUCT-RXN)
   enzyme: ribonucleoside-diphosphate reductase, encoded by MELO3C014795.2, MELO3C008017.2, MELO3C033293.2
18. ATP + dCDP => ADP + dCTP (EC 2.7.4.6; DCDPKIN-RXN)
   no enzyme is linked to this step in the database

Genes (22): MELO3C011808.2, MELO3C013218.2, MELO3C014189.2, MELO3C009854.2, MELO3C005067.2, MELO3C015352.2, MELO3C005122.2, MELO3C008043.2, MELO3C022463.2, MELO3C009423.2, MELO3C006256.2, MELO3C006822.2, MELO3C006993.2, MELO3C012572.2, MELO3C015940.2, MELO3C014795.2, MELO3C008017.2, MELO3C033293.2, MELO3C010935.2, MELO3C023314.2, MELO3C017855.2, MELO3C021247.2
